A KEGG organism pathway
Organism: Swingsia samuiensis (Prokaryotes > Bacteria > Alphaproteobacteria > Swingsia)
Projected from a reference pathway through KEGG orthologs, so not all of it need apply to this organism.

## Interactions and regulation (reference wiring, genes placed by orthology)
* beta-Lactam antibiotics inhibits E3D00_03410 [mrcA], mrdA, E3D00_00785 [ftsI] and the complex of E3D00_05835 [acrB] + E3D00_05830 [acrA] + E3D00_10250 [tolC]/E3D00_06075 [tolC]/E3D00_05840 [oprM].

## Genes
* E3D00_05830: efflux RND transporter periplasmic adaptor subunit [K03585]
* E3D00_05835: efflux RND transporter permease subunit [K18138]
* E3D00_05840: efflux transporter outer membrane subunit [K18139]
* E3D00_10250: secretion protein [K12340]
* E3D00_06075: TolC family protein [K12340]
* E3D00_03410: PBP1A family penicillin-binding protein [K05366; EC 2.4.99.28, 3.4.16.4]
* mrdA (E3D00_07725): penicillin-binding protein 2 [K05515; EC 3.4.16.4]
* E3D00_00785: penicillin-binding protein 2 [K03587; EC 3.4.16.4]

The pathway described above: beta-Lactam resistance - Swingsia samuiensis
KEGG pathway ssam01501
Class: Human Diseases > Drug resistance: antimicrobial
